Target: Fbxw14
Organism: Mus musculus (translated from human by orthology)
Identifier: A0A0G2JF22

Regulation collected from pathway and interaction resources:
1. Ar (Androgen receptor) regulates transcription of Fbxw14 [HTRIdb; PMID 20610535]